Pentose phosphate pathway in Brevibacillus choshinensis DSM 8552
Subsystem of EMBL GEMs Brevibacillus choshinensis DSM 8552, a genome-scale metabolic model of Brevibacillus choshinensis DSM 8552. It holds 8 reactions and 11 genes.
The model file names no subsystems; reactions are grouped by the subsystem or pathway that their identifiers have in BiGG, VMH, KEGG or MetaCyc, so a group may be only a fragment of its pathway.

reaction | equation | compartment | EC | gene rule | PMID
G6PDH2r: Glucose 6-phosphate dehydrogenase | D-Glucose 6-phosphate + NADP+ ⇌ 6-phospho-D-glucono-1,5-lactone + H+ + NADPH | cytosol | 1.1.1.49 | WP_055746783.1 | -
G6PI: Glucose 6 phosphate isomerase | D-Glucose 6-phosphate ⇌ Beta D glucose 6 phosphate | cytosol | 5.3.1.9 | WP_055747540.1 | -
GND: Phosphogluconate dehydrogenase | 6-Phospho-D-gluconate + NADP+ → CO2 + NADPH + D-Ribulose 5-phosphate | cytosol | 1.1.1.44 | WP_055742739.1 | -
RPE: Ribulose 5-phosphate 3-epimerase | D-Ribulose 5-phosphate ⇌ D-Xylulose 5-phosphate | cytosol | 5.1.3.1 | WP_055746824.1 or WP_083496952.1 | -
TKT1: Transketolase | Alpha-D-Ribose 5-phosphate + D-Xylulose 5-phosphate ⇌ Glyceraldehyde 3-phosphate + Sedoheptulose 7-phosphate | cytosol | 2.2.1.1 | WP_055744688.1 or (WP_055744083.1 and WP_055744084.1) | -
TALA: Transaldolase | Glyceraldehyde 3-phosphate + Sedoheptulose 7-phosphate ⇌ D-Erythrose 4-phosphate + D-Fructose 6-phosphate | cytosol | 2.2.1.2 | WP_055745718.1 | -
TKT2: Transketolase | D-Erythrose 4-phosphate + D-Xylulose 5-phosphate ⇌ D-Fructose 6-phosphate + Glyceraldehyde 3-phosphate | cytosol | 2.2.1.1 | WP_055744688.1 or (WP_055744083.1 and WP_055744084.1) | -
RPI: Ribose-5-phosphate isomerase | Alpha-D-Ribose 5-phosphate ⇌ D-Ribulose 5-phosphate | cytosol | 5.3.1.6 | WP_055745701.1 or WP_055746601.1 | -